Organism: Spirodela polyrhiza
Source: MapMan bin assignment (MapMan store resource 545)

Genes assigned to this bin (1):
- spipo8g0060400

MapMan bin: Protein modification > cysteine disulfide formation > apoplast > atypical quiescin sulfhydryl oxidase (QSOX)
Identifier: 18.12.4.1
Parent bin: Protein modification > cysteine disulfide formation > apoplast
